Organism: Vanilla planifolia
Source: MapMan bin assignment (PLAZA 5.0)

Genes assigned to this bin (1):
- HPP92_001281

MapMan bin: Protein homeostasis > proteolysis > serine-type peptidase activities > chloroplast Clp-type protease complex > chaperone component ClpC
Identifier: 19.4.2.9.4
Parent bin: Protein homeostasis > proteolysis > serine-type peptidase activities > chloroplast Clp-type protease complex
